GMP biosynthesis in Acrocarpospora macrocephala

Class: Purine metabolism. Proteins placed by automatic annotation (unreviewed entries).

Sub-pathway: GMP from XMP (L-Gln route)
Step 1 of 1: GMP synthase (glutamine-hydrolyzing) (EC 6.3.5.2). Genes: guaA (Amac_076180, A0A5M3X334)
  XMP + L-glutamine + ATP + H2O = GMP + L-glutamate + AMP + diphosphate + 2 H(+) [RHEA:11680]
